Pathway: Polycomb repressive complex - Helianthus annuus (common sunflower)
KEGG pathway han03083
Organism: Helianthus annuus (common sunflower) (Eukaryotes > Plants > Eudicots > Daisy family)
The steps and any description are KEGG's general ones. This genome's genes are matched to them by orthology.
Class: Genetic Information Processing > Chromosome

[Genes]
  110883713: SKP1-like protein 5 [K03094]
  110895314: SKP1-like protein 1B [K03094]
  110903361: SKP1-like protein 1A [K03094]
  110911518: SKP1-like protein 1B [K03094]
  110912812: SKP1-like protein 1B [K03094]
  110913551: SKP1-like protein 5 [K03094]
  110918738: SKP1-like protein 1B [K03094]
  110921263: SKP1-like protein 1B [K03094]
  110923873: SKP1-like protein 11 [K03094]
  110926381: SKP1-like protein 1B [K03094]
  110931737: SKP1-like protein 1A [K03094]
  110936872: SKP1-like protein 1B [K03094]
  110864520: casein kinase II subunit beta-1 [K03115]
  110864629: casein kinase II subunit beta-1 [K03115]
  110875811: putative casein kinase II subunit beta-4 isoform X1 [K03115]
  110890826: casein kinase II subunit beta-1 isoform X1 [K03115]
  110918682: putative casein kinase II subunit beta-4 isoform X1 [K03115]
  110920793: casein kinase II subunit beta-1 [K03115]
  110871933: histone acetyltransferase HAC1 isoform X1 [K04498; EC 2.3.1.48]
  110879368: histone acetyltransferase HAC1 [K04498; EC 2.3.1.48]
  110884198: histone acetyltransferase HAC12 [K04498; EC 2.3.1.48]
  110889535: histone acetyltransferase HAC1 [K04498; EC 2.3.1.48]
  110889539: histone acetyltransferase HAC1 isoform X1 [K04498; EC 2.3.1.48]
  110904255: histone acetyltransferase HAC1 isoform X1 [K04498; EC 2.3.1.48]
  110941377: histone acetyltransferase HAC1 [K04498; EC 2.3.1.48]
  110898407: transcription factor-like protein DPB [K04683]
  110924365: transcription factor-like protein DPB isoform X1 [K04683]
  110873717: histone deacetylase 6 [K06067; EC 3.5.1.98]
  110875788: histone deacetylase 9 isoform X1 [K06067; EC 3.5.1.98]
  110890946: histone deacetylase 9 isoform X1 [K06067; EC 3.5.1.98]
  110917736: histone deacetylase 19 [K06067; EC 3.5.1.98]
  110873363: ubiquitin-conjugating enzyme E2 28 [K06689; EC 2.3.2.23]
  110878485: ubiquitin-conjugating enzyme E2 28 [K06689; EC 2.3.2.23]
  110890080: ubiquitin-conjugating enzyme E2-17 kDa [K06689; EC 2.3.2.23]
  110899555: ubiquitin-conjugating enzyme E2 28 [K06689; EC 2.3.2.23]
  110899556: ubiquitin-conjugating enzyme E2 28 [K06689; EC 2.3.2.23]
  110912203: ubiquitin-conjugating enzyme E2 28 [K06689; EC 2.3.2.23]
  110920674: ubiquitin-conjugating enzyme E2 28 [K06689; EC 2.3.2.23]
  110930365: ubiquitin-conjugating enzyme E2 28 [K06689; EC 2.3.2.23]
  110865272: probable UDP-N-acetylglucosamine--peptide N-acetylglucosaminyltransferase SPINDLY [K09667; EC 2.4.1.255]
  110877168: probable UDP-N-acetylglucosamine--peptide N-acetylglucosaminyltransferase SEC isoform X1 [K09667; EC 2.4.1.255]
  110908633: probable UDP-N-acetylglucosamine--peptide N-acetylglucosaminyltransferase SEC [K09667; EC 2.4.1.255]
  110939898: probable UDP-N-acetylglucosamine--peptide N-acetylglucosaminyltransferase SPINDLY [K09667; EC 2.4.1.255]
  110911928: putative E3 ubiquitin-protein ligase RING1a isoform X1 [K10695; EC 2.3.2.27]
  110937834: putative E3 ubiquitin-protein ligase RING1a isoform X1 [K10695; EC 2.3.2.27]
  110944738: putative E3 ubiquitin-protein ligase RING1a isoform X1 [K10695; EC 2.3.2.27]
  110876983: WD-40 repeat-containing protein MSI1 [K10752]
  110880220: WD-40 repeat-containing protein MSI4 [K10752]
  110908826: WD-40 repeat-containing protein MSI4 [K10752]
  110921273: WD-40 repeat-containing protein MSI3 [K10752]
  110927303: WD-40 repeat-containing protein MSI1 [K10752]
  110928502: WD-40 repeat-containing protein MSI4 [K10752]
  110936360: histone-lysine N-methyltransferase EZA1 [K11430; EC 2.1.1.356]
  110889965: polycomb group protein FIE1 [K11462]
  110912947: polycomb group protein FIE1 [K11462]
  110872760: polycomb group protein EMBRYONIC FLOWER 2 isoform X1 [K11463]
  110864976: protein TRANSPARENT TESTA GLABRA 1 [K11805]
  110868566: WD repeat-containing protein LWD1 [K11805]
  110904174: WD repeat-containing protein LWD1-like [K11805]
  110868259: ubiquitin carboxyl-terminal hydrolase 12 isoform X1 [K11838; EC 3.4.19.12]
  110868485: ubiquitin carboxyl-terminal hydrolase 12 isoform X1 [K11838; EC 3.4.19.12]
  110889151: ubiquitin carboxyl-terminal hydrolase 12 isoform X1 [K11838; EC 3.4.19.12]
  110891094: ubiquitin carboxyl-terminal hydrolase 12 isoform X1 [K11838; EC 3.4.19.12]
  110904338: ubiquitin carboxyl-terminal hydrolase 12 [K11838; EC 3.4.19.12]
  110940942: ubiquitin carboxyl-terminal hydrolase 12 [K11838; EC 3.4.19.12]
  110877675: ubiquitin carboxyl-terminal hydrolase 2 [K11844; EC 3.4.19.12]
  110864291: uncharacterized protein LOC110864291 isoform X2 [K14827]
  110879798: testis-expressed protein 10 [K14827]
  110922896: uncharacterized protein LOC110922896 isoform X1 [K14827]
  110884098: COMPASS-like H3K4 histone methylase component WDR5B [K14963]
  110903764: COMPASS-like H3K4 histone methylase component WDR5A [K14963]
